Glycine, serine, alanine, and threonine metabolism in Magnetospirillum magneticum AMB 1
Subsystem of EMBL GEMs Magnetospirillum magneticum AMB 1, a genome-scale metabolic model of Magnetospirillum magneticum AMB 1. It holds 3 reactions and 2 genes.
The model file names no subsystems; reactions are grouped by the subsystem or pathway that their identifiers have in BiGG, VMH, KEGG or MetaCyc, so a group may be only a fragment of its pathway.

reaction | equation | compartment | EC | gene rule | PMID
HSDx | L-Homoserine + NAD+ <=> L-Aspartate 4-semialdehyde + H+ + NADH | cytosol | 1.1.1.3 | WP_011386084.1 | -
L-allo-Threonine Aldolase | L-Allo-threonine => Acetaldehyde + Glycine | cytosol | 4.1.2.5 | WP_011384736.1 | -
Threonine aldolase | L-Threonine => Acetaldehyde + Glycine | cytosol | 4.1.2.5 | WP_011384736.1 | -

Genes: WP_011386084.1, WP_011384736.1